Phospholipid metabolism in Neodrepanis coruscans

Class: Lipid metabolism. Proteins placed by automatic annotation (unreviewed entries).

Other members. Genes: Plpp5 (NEOCOR_R03007, A0A7L2RW14)
